MapMan bin: Protein homeostasis > ubiquitin-proteasome system > ubiquitin-fold protein conjugation > ubiquitin conjugation (ubiquitylation) > ubiquitin-ligase E3 activities > U-Box E3 ligase activities > group-III ligase
Species: Punica granatum
Database: MapMan bin assignment (PLAZA 5.0)
Identifier: 19.2.2.1.4.2.2
Parent bin: Protein homeostasis > ubiquitin-proteasome system > ubiquitin-fold protein conjugation > ubiquitin conjugation (ubiquitylation) > ubiquitin-ligase E3 activities > U-Box E3 ligase activities

Genes assigned to this bin (12):
- PGR004G0155
- PGR004G1472
- PGR004G1777
- PGR042G1460
- PGR083G0361
- PGR083G2762
- PGR102G1022
- PGR102G1627
- PGR119G0594
- PGR119G0721
- PGR119G2125
- PGR142G2037
